GMP biosynthesis in Mediterraneibacter butyricigenes

Class: Purine metabolism. Proteins placed by automatic annotation (unreviewed entries).

Sub-pathway: GMP from XMP (L-Gln route)
Step 1 of 1: GMP synthase (glutamine-hydrolyzing) (EC 6.3.5.2). Genes: guaA (KGMB01110_21730, A0A391P2V8)
  XMP + L-glutamine + ATP + H2O = GMP + L-glutamate + AMP + diphosphate + 2 H(+) [RHEA:11680]
